L-cysteine biosynthesis in Streptomyces atratus

Class: Amino-acid biosynthesis. Proteins placed by automatic annotation (unreviewed entries).

Sub-pathway: L-cysteine from L-homocysteine and L-serine
Step 1 of 2: cystathionine beta-synthase (EC 4.2.1.22). Genes: SAMN02787144_102332 (A0A1K2ETZ2)
  L-homocysteine + L-serine = L,L-cystathionine + H2O [RHEA:10112]
